Alanine, aspartate and glutamate metabolism - Mycobacterium malmoense
KEGG pathway mmam00250
Organism: Mycobacterium malmoense (Prokaryotes > Bacteria > Actinomycetota > Mycobacterium)
Genes are placed on KEGG's reference pathway by orthology. The organism may not use every step.
Class: Metabolism > Amino acid metabolism

GABA (gamma-Aminobutyrate) shunt (module M00027, complete in this genome):
Step 1: L-Glutamate => 4-Aminobutanoate. L-Glutamate <=> 4-Aminobutanoate + CO2 (R00261, EC 4.1.1.15). Catalysed by glutamate decarboxylase: K3U93_04800.
Step 2: 4-Aminobutanoate <=> Succinate semialdehyde. 4-Aminobutanoate + 2-Oxoglutarate <=> Succinate semialdehyde + L-Glutamate (R01648, EC 2.6.1.19). Catalysed by 4-aminobutyrate aminotransferase / (S)-3-amino-2-methylpropionate transaminase / 5-aminovalerate transaminase: gabT (K3U93_09585).
Step 3: Succinate semialdehyde => Succinate. Succinate semialdehyde + NAD+ + H2O <=> Succinate + NADH + H+ (R00713, EC 1.2.1.16). Catalysed by succinate-semialdehyde dehydrogenase / glutarate-semialdehyde dehydrogenase: K3U93_02065, K3U93_02100. Alternatively: Succinate semialdehyde + NADP+ + H2O <=> Succinate + NADPH + H+ (R00714, EC 1.2.1.16, 1.2.1.79). Catalysed by succinate-semialdehyde dehydrogenase / glutarate-semialdehyde dehydrogenase: K3U93_02065, K3U93_02100.

Further reactions:
L-Glutamate <=> Ammonia + 2-Oxoglutarate. L-Glutamate + NAD+ + H2O <=> 2-Oxoglutarate + Ammonia + NADH + H+ (R00243, EC 1.4.1.2). Catalysed by glutamate dehydrogenase: K3U93_16360.
L-Glutamate <=> Ammonia + 2-Oxoglutarate. L-Glutamate + NADP+ + H2O <=> 2-Oxoglutarate + Ammonia + NADPH + H+ (R00248, EC 1.4.1.13). Catalysed by glutamate synthase (NADPH) large chain: gltB (K3U93_24415); glutamate synthase (NADPH) small chain: K3U93_24410.
L-Glutamine + 2-Oxoglutarate => L-Glutamate. 2 L-Glutamate + NADP+ <=> L-Glutamine + 2-Oxoglutarate + NADPH + H+ (R00114, EC 1.4.1.13). Catalysed by glutamate synthase (NADPH) large chain: gltB; glutamate synthase (NADPH) small chain: K3U93_24410.
L-Glutamate => L-Glutamine. ATP + L-Glutamate + Ammonia <=> ADP + Orthophosphate + L-Glutamine (R00253, EC 6.3.1.2). Catalysed by glutamine synthetase: K3U93_08225, K3U93_11720, K3U93_12790, glnA (K3U93_14690), glnA (K3U93_14710).
L-Glutamine => Ammonia + L-Glutamate. L-Glutamine + H2O <=> L-Glutamate + Ammonia (R00256, EC 3.5.1.2, 6.3.5.5). Catalysed by carbamoyl-phosphate synthase large subunit: carB (K3U93_09955); carbamoyl-phosphate synthase small subunit: carA (K3U93_09950); phosphoribosylformylglycinamidine synthase subunit PurQ / glutaminase: purQ (K3U93_21870).
L-Glutamine => Carbamoyl phosphate. 2 ATP + L-Glutamine + HCO3- + H2O <=> 2 ADP + Orthophosphate + L-Glutamate + Carbamoyl phosphate (R00575, EC 6.3.5.5). Catalysed by carbamoyl-phosphate synthase large subunit: carB; carbamoyl-phosphate synthase small subunit: carA.
L-Glutamine => D-Glucosamine 6-phosphate. L-Glutamine + D-Fructose 6-phosphate <=> L-Glutamate + D-Glucosamine 6-phosphate (R00768, EC 2.6.1.16). Catalysed by glutamine---fructose-6-phosphate transaminase (isomerizing): glmS (K3U93_04785).
L-Glutamine => 5-Phosphoribosylamine. 5-Phosphoribosylamine + Diphosphate + L-Glutamate <=> L-Glutamine + 5-Phospho-alpha-D-ribose 1-diphosphate + H2O (R01072, EC 2.4.2.14). Catalysed by amidophosphoribosyltransferase: purF (K3U93_21750).
(S)-1-Pyrroline-5-carboxylate <=> L-Glutamate. (S)-1-Pyrroline-5-carboxylate + NAD+ + 2 H2O <=> L-Glutamate + NADH + H+ (R00707, EC 1.2.1.88). Catalysed by 1-pyrroline-5-carboxylate dehydrogenase: pruA (K3U93_18285).
(S)-1-Pyrroline-5-carboxylate <=> L-Glutamate. (S)-1-Pyrroline-5-carboxylate + NADP+ + 2 H2O <=> L-Glutamate + NADPH + H+ (R00708, EC 1.2.1.88). Catalysed by 1-pyrroline-5-carboxylate dehydrogenase: pruA.
L-Alanine <=> Pyruvate. L-Alanine + 2-Oxoglutarate <=> Pyruvate + L-Glutamate (R00258, EC 2.6.1.2). Catalysed by alanine-synthesizing transaminase: K3U93_02675.
Pyruvate => L-Alanine. L-Alanine + NAD+ + H2O <=> Pyruvate + Ammonia + NADH + H+ (R00396, EC 1.4.1.1). Catalysed by alanine dehydrogenase: ald (K3U93_08540).
L-Aspartate => Oxaloacetate. L-Aspartate + H2O + Oxygen <=> Oxaloacetate + Ammonia + Hydrogen peroxide (R00357, EC 1.4.3.16). Catalysed by L-aspartate oxidase: K3U93_11000.
L-Asparagine => L-Aspartate. L-Asparagine + H2O <=> L-Aspartate + Ammonia (R00485, EC 3.5.1.1). Catalysed by L-asparaginase: K3U93_10795.
L-Aspartate <=> L-Asparagine. ATP + L-Aspartate + L-Glutamine + H2O <=> AMP + Diphosphate + L-Asparagine + L-Glutamate (R00578, EC 6.3.5.4). Catalysed by asparagine synthase (glutamine-hydrolysing): asnB (K3U93_19540), K3U93_11700, asnB (K3U93_14590).
L-Aspartate => N6-(1,2-Dicarboxyethyl)-AMP. GTP + IMP + L-Aspartate <=> GDP + Orthophosphate + N6-(1,2-Dicarboxyethyl)-AMP (R01135, EC 6.3.4.4). Catalysed by adenylosuccinate synthase: K3U93_02865.
N6-(1,2-Dicarboxyethyl)-AMP => Fumarate. N6-(1,2-Dicarboxyethyl)-AMP <=> Fumarate + AMP (R01083, EC 4.3.2.2). Catalysed by adenylosuccinate lyase: purB (K3U93_21955).
L-Aspartate => N-Carbamoyl-L-aspartate. Carbamoyl phosphate + L-Aspartate <=> Orthophosphate + N-Carbamoyl-L-aspartate (R01397, EC 2.1.3.2). Catalysed by aspartate carbamoyltransferase catalytic subunit: K3U93_09935.
L-Aspartate => N-(L-Arginino)succinate. ATP + L-Citrulline + L-Aspartate <=> AMP + Diphosphate + N-(L-Arginino)succinate (R01954, EC 6.3.4.5). Catalysed by argininosuccinate synthase: K3U93_11395.
N-(L-Arginino)succinate => Fumarate. N-(L-Arginino)succinate <=> Fumarate + L-Arginine (R01086, EC 4.3.2.1). Catalysed by argininosuccinate lyase: argH (K3U93_11400).

Compounds on the reference map, across all species:
Ammonia; Pyruvate; L-Glutamate; 2-Oxoglutarate; Oxaloacetate; L-Alanine; Succinate; L-Aspartate; L-Glutamine; Fumarate; L-Asparagine; Citrate; Carbamoyl phosphate; Succinate semialdehyde; 4-Aminobutanoate; D-Glucosamine 6-phosphate; D-Aspartate; N-Carbamoyl-L-aspartate; 2-Oxoglutaramate; N-Acetyl-L-aspartate; 2-Oxosuccinamate; 5-Phosphoribosylamine; N-(L-Arginino)succinate; N6-(1,2-Dicarboxyethyl)-AMP; (S)-1-Pyrroline-5-carboxylate; N-Acetylaspartylglutamate; beta-Citryl-L-glutamate; N-Acetylaspartylglutamylglutamate

Modules complete in this genome:
GABA (gamma-Aminobutyrate) shunt (M00027)

Related pathways:
Glycolysis / Gluconeogenesis; Citrate cycle (TCA cycle); Arginine biosynthesis; Purine metabolism; Pyrimidine metabolism; Glycine, serine and threonine metabolism; Monobactam biosynthesis; Lysine biosynthesis; Arginine and proline metabolism; Histidine metabolism; beta-Alanine metabolism; Cyanoamino acid metabolism; D-Amino acid metabolism; Glutathione metabolism; Amino sugar and nucleotide sugar metabolism; Pyruvate metabolism; Glyoxylate and dicarboxylate metabolism; Butanoate metabolism; C5-Branched dibasic acid metabolism; Nicotinate and nicotinamide metabolism; Pantothenate and CoA biosynthesis; Porphyrin metabolism; Nitrogen metabolism
